A KEGG organism pathway
Organism: Collimonas fungivorans (Prokaryotes > Bacteria > Betaproteobacteria > Collimonas)
The steps and any description are KEGG's general ones. This genome's genes are matched to them by orthology.

Interactions and regulation (reference wiring, genes placed by orthology)
  Key: -> activation, -| inhibition, => induced expression, =| repressed expression, --- binding, -+- dissociation, ..> indirect effect, -/- lost interaction, ... state change.
  cheA2 -> cheY/cheY2; cheB (phosphorylation)
  cheB -> tar group (tar, CFU_2659 [mcp], CFU_0975 [mcp], CFU_2365 [mcp], CFU_2366 [mcp], CFU_0924 [mcp]) (demethylation, inhibition)
  tar group -> the complex of cheW/cheW2 + cheA2
  cheY/cheY2 ..> the complex of fliM + fliL + fliG
  the complex of fliM + fliL + fliG ..> the complex of motA + motB
  cheD -> tar group
  cheR -> tar group (methylation, inhibition)
  cheZ -| cheY/cheY2 (dephosphorylation)
  fliM -| cheY/cheY2 (dephosphorylation)
  D-Ribose -> rbsB group (rbsB, rbsB2, CFU_2951 [rbsB], CFU_2566 [rbsB], CFU_2104 [rbsB])
  Dipeptide -> dppA/dppA2

Genes
  CFU_2659: methyl-accepting chemotaxis protein [K03406]
  tar (CFU_0923): Methyl-accepting chemotaxis protein [K03406]
  CFU_0975: Methyl-accepting chemotaxis protein I (serine chemoreceptor protein) [K03406]
  CFU_2365: methyl-accepting chemotaxis sensory transducer [K03406]
  CFU_2366: methyl-accepting chemotaxis sensory transducer [K03406]
  CFU_0924: methyl-accepting chemotaxis sensory transducer [K03406]
  rbsB (CFU_1929): ABC sugar transporter, periplasmic ligand binding protein [K10439]
  CFU_2951: periplasmic binding protein/LacI transcriptional regulator [K10439]
  CFU_2566: putative sugar ABC transporter, substrate-binding protein [K10439]
  CFU_2104: putative fucose ABC transporter, substrate-binding component [K10439]
  rbsB2 (CFU_4102): Ribose ABC transport system, periplasmic ribose-binding protein RbsB [K10439]
  dppA (CFU_2682): Dipeptide-binding ABC transporter, periplasmic substrate-binding component [K12368]
  dppA2 (CFU_2692): Dipeptide-binding ABC transporter, periplasmic substrate-binding component [K12368]
  cheA2 (CFU_0983): Chemotaxis protein [K03407; EC 2.7.13.3]
  cheW (CFU_0974): Positive regulator of CheA protein activity [K03408]
  cheW2 (CFU_0984): Positive regulator of CheA protein activity (CheW) [K03408]
  cheY (CFU_0928): Chemotaxis regulator - transmits chemoreceptor signals to flagellar motor components [K03413]
  cheY2 (CFU_0982): Chemotaxis regulator - transmits chemoreceptor signals to flagelllar motor components CheY [K03413]
  cheZ (CFU_0929): Chemotaxis response - phosphatase [K03414]
  cheB (CFU_0927): Chemotaxis response regulator protein-glutamate methylesterase [K03412; EC 3.1.1.61, 3.5.1.44]
  cheD (CFU_0926): Chemotaxis protein [K03411; EC 3.5.1.44]
  cheR (CFU_0925): Chemotaxis protein methyltransferase [K00575; EC 2.1.1.80]
  fliG (CFU_0963): Flagellar motor switch protein [K02410]
  fliL (CFU_0957): Flagellar motor switch protein [K02416]
  fliM (CFU_0956): Flagellar motor switch protein [K02417]
  motA (CFU_0980): Flagellar motor rotation protein [K02556]
  motB (CFU_0981): Flagellar motor rotation protein [K02557]

This pathway is Bacterial chemotaxis - Collimonas fungivorans.
KEGG pathway cfu02030
Class: Cellular Processes > Cell motility
